Vancomycin resistance - Salinibacterium sp. dk2585
KEGG pathway sald01502
Organism: Salinibacterium sp. dk2585 (Prokaryotes > Bacteria > Actinomycetota > Salinibacterium)
Projected from a reference pathway through KEGG orthologs, so not all of it need apply to this organism.
Class: Human Diseases > Drug resistance: antimicrobial

## Genes
FVA74_00050: D-alanine--D-alanine ligase [K01921; EC 6.3.2.4]
FVA74_04670: hypothetical protein [K01921; EC 6.3.2.4]
FVA74_06835: alanine racemase [K01775; EC 5.1.1.1]
FVA74_06840: hypothetical protein [K01775; EC 5.1.1.1]
alr (FVA74_02945): alanine racemase [K01775; EC 5.1.1.1]
FVA74_05650: hypothetical protein [K01929; EC 6.3.2.10]
FVA74_04665: hypothetical protein [K01929; EC 6.3.2.10]
FVA74_05655: phospho-N-acetylmuramoyl-pentapeptide-transferase [K01000; EC 2.7.8.13]
FVA74_05670: UDP-N-acetylglucosamine--N-acetylmuramyl-(pentapeptide) pyrophosphoryl-undecaprenol N-acetylglucosamine transferase [K02563; EC 2.4.1.227]
FVA74_13110: M15 family metallopeptidase [K07260; EC 3.4.17.14]
